Glycerophospholipid metabolism in Methylotuvimicrobium alcaliphilum 20Z

Class: Membrane lipid metabolism. Proteins placed by automatic annotation (unreviewed entries).

Member: glycerol-3-phosphate dehydrogenase [NAD(P)(+)] (EC 1.1.1.94); glycerol-3-phosphate dehydrogenase (NAD(+)) (EC 1.1.1.8). Genes: gpsA (MEALZ_0434, G4SYD2)
  sn-glycerol 3-phosphate + NAD(+) = dihydroxyacetone phosphate + NADH + H(+) [RHEA:11092]
  sn-glycerol 3-phosphate + NADP(+) = dihydroxyacetone phosphate + NADPH + H(+) [RHEA:11096]
